A KEGG organism pathway
Organism: Spiroplasma chinense (Prokaryotes > Bacteria > Mycoplasmatota > Spiroplasma)
Derived from the reference map by orthology, which does not show that the pathway is active here.

Reactions:
* Cys-Gly => Glycine + L-Cysteine. Cys-Gly + H2O <=> L-Cysteine + Glycine (R00899, EC 3.4.11.1). Catalysed by leucyl aminopeptidase: pepA (SCHIN_v1c11520).
* R-S-Cysteinylglycine => S-Substituted L-cysteine + Glycine. R-S-Cysteinylglycine + H2O <=> S-Substituted L-cysteine + Glycine (R04951, EC 3.4.11.1). Catalysed by leucyl aminopeptidase: pepA.
* Glutathione => Glutathione disulfide. 2 Glutathione + ROOH <=> Glutathione disulfide + H2O + ROH (R12578, EC 1.11.1.27). Catalysed by glutaredoxin/glutathione-dependent peroxiredoxin: SCHIN_v1c00840.
* NADP+ => NADPH. 6-Phospho-D-gluconate + NADP+ <=> D-Ribulose 5-phosphate + CO2 + NADPH + H+ (R01528, EC 1.1.1.44). Catalysed by 6-phosphogluconate dehydrogenase: gntZ (SCHIN_v1c09660).

The pathway described above: Glutathione metabolism - Spiroplasma chinense
KEGG pathway schi00480
Class: Metabolism > Metabolism of other amino acids
